Pathway: Riboflavin metabolism - Providencia huaxiensis
KEGG pathway prq00740
Organism: Providencia huaxiensis (Prokaryotes > Bacteria > Enterobacteria > Providencia)
Genes are placed on KEGG's reference pathway by orthology. The organism may not use every step.
Class: Metabolism > Metabolism of cofactors and vitamins

Riboflavin biosynthesis, plants and bacteria, GTP => riboflavin/FMN/FAD (module M00125, complete in this genome):
(1) GTP => 2,5-Diamino-6-(5-phospho-D-ribosylamino)pyrimidin-4(3H)-one. GTP + 4 H2O <=> Formate + 2,5-Diamino-6-(5-phospho-D-ribosylamino)pyrimidin-4(3H)-one + 2 Orthophosphate (R00425, EC 3.5.4.25). Catalysed by GTP cyclohydrolase II: ribA (CYG50_04945).
(2) 2,5-Diamino-6-(5-phospho-D-ribosylamino)pyrimidin-4(3H)-one => 5-Amino-6-(5'-phosphoribosylamino)uracil. 2,5-Diamino-6-(5-phospho-D-ribosylamino)pyrimidin-4(3H)-one + H2O <=> 5-Amino-6-(5'-phosphoribosylamino)uracil + Ammonia (R03459, EC 3.5.4.26). Catalysed by diaminohydroxyphosphoribosylaminopyrimidine deaminase / 5-amino-6-(5-phosphoribosylamino)uracil reductase: ribD (CYG50_12055).
(3) 5-Amino-6-(5'-phosphoribosylamino)uracil => 5-Amino-6-(5'-phospho-D-ribitylamino)uracil. 5-Amino-6-(5'-phospho-D-ribitylamino)uracil + NADP+ <=> 5-Amino-6-(5'-phosphoribosylamino)uracil + NADPH + H+ (R03458, EC 1.1.1.193). Catalysed by diaminohydroxyphosphoribosylaminopyrimidine deaminase / 5-amino-6-(5-phosphoribosylamino)uracil reductase: ribD.
(4) 5-Amino-6-(5'-phospho-D-ribitylamino)uracil => 5-Amino-6-(1-D-ribitylamino)uracil. 5-Amino-6-(5'-phospho-D-ribitylamino)uracil + H2O <=> 5-Amino-6-(1-D-ribitylamino)uracil + Orthophosphate (R07280, EC 3.1.3.104). Catalysed by FMN hydrolase / 5-amino-6-(5-phospho-D-ribitylamino)uracil phosphatase: yigB (CYG50_17775).
(5) New starting compound: D-Ribulose 5-phosphate => L-3,4-Dihydroxybutan-2-one 4-phosphate. D-Ribulose 5-phosphate <=> L-3,4-Dihydroxybutan-2-one 4-phosphate + Formate (R07281, EC 4.1.99.12). Catalysed by 3,4-dihydroxy 2-butanone 4-phosphate synthase: ribB (CYG50_20435).
(6) 5-Amino-6-(1-D-ribitylamino)uracil + L-3,4-Dihydroxybutan-2-one 4-phosphate => 6,7-Dimethyl-8-(D-ribityl)lumazine. 5-Amino-6-(1-D-ribitylamino)uracil + L-3,4-Dihydroxybutan-2-one 4-phosphate <=> 6,7-Dimethyl-8-(D-ribityl)lumazine + 2 H2O + Orthophosphate (R04457, EC 2.5.1.78). Catalysed by 6,7-dimethyl-8-ribityllumazine synthase: ribE (CYG50_12050).
(7) 6,7-Dimethyl-8-(D-ribityl)lumazine => Riboflavin. 2 6,7-Dimethyl-8-(D-ribityl)lumazine <=> Riboflavin + 5-Amino-6-(1-D-ribitylamino)uracil (R00066, EC 2.5.1.9). Catalysed by riboflavin synthase: CYG50_07400.
(8) Riboflavin => FMN. ATP + Riboflavin <=> ADP + FMN (R00549, EC 2.7.1.26). Catalysed by riboflavin kinase / FMN adenylyltransferase: ribF (CYG50_12255).
(9) FMN => FAD. ATP + FMN <=> Diphosphate + FAD (R00161, EC 2.7.7.2). Catalysed by riboflavin kinase / FMN adenylyltransferase: ribF.

Further reactions:
* FMN => Riboflavin. FMN + H2O <=> Riboflavin + Orthophosphate (R00548, EC 3.1.3.102, 3.1.3.2). Catalysed by acid phosphatase (class B): aphA (CYG50_04880); FMN hydrolase / 5-amino-6-(5-phospho-D-ribitylamino)uracil phosphatase: yigB.
* Riboflavin => Reduced riboflavin. Reduced riboflavin + NADP+ <=> Riboflavin + NADPH + H+ (R05707, EC 1.5.1.41). Catalysed by NAD(P)H-flavin reductase: CYG50_13165.
* FMN => Reduced FMN. Reduced FMN + NAD+ <=> FMN + NADH + H+ (R05705, EC 1.5.1.36, 1.5.1.41). Catalysed by flavin reductase (NADH): hpaC (CYG50_11525); NAD(P)H-flavin reductase: CYG50_13165.
* Dimethylallyl phosphate + Reduced FMN => Prenylated FMNH2. Dimethylallyl phosphate + Reduced FMN <=> Prenylated FMNH2 + Orthophosphate (R11225, EC 2.5.1.129). Catalysed by flavin prenyltransferase: CYG50_02615.
* Riboflavin => Reduced riboflavin. Reduced riboflavin + NAD+ <=> Riboflavin + NADH + H+ (R09750, EC 1.5.1.36, 1.5.1.41). Catalysed by flavin reductase (NADH): hpaC; NAD(P)H-flavin reductase: CYG50_13165.
* FAD => FADH2. FADH2 + NAD+ <=> FAD + NADH + H+ (R09748, EC 1.5.1.36). Catalysed by flavin reductase (NADH): hpaC.
* Dimethylallyl diphosphate => Dimethylallyl phosphate. Dimethylallyl diphosphate + H2O <=> Dimethylallyl phosphate + Orthophosphate (R12896, EC 3.6.1.-). Catalysed by ADP-ribose diphosphatase: CYG50_20460; phosphatase NudJ: CYG50_03390.
* Prenol => Dimethylallyl phosphate. Prenol + ATP <=> Dimethylallyl phosphate + ADP (R12897, EC 2.7.1.-). Catalysed by hydroxyethylthiazole kinase: thiM (CYG50_16365).

Modules complete in this genome:
* Riboflavin biosynthesis, plants and bacteria, GTP => riboflavin/FMN/FAD (M00125)
